Target: ZWILCH
Organism: Homo sapiens
Evidence: text mining, prediction, high-throughput screens or automatic expansion of pathway diagrams; not curated as such by hand
Identifier: Q9H900
Protein name: Protein zwilch homolog

Text-mined or predicted regulation:
- E2F4 (Transcription factor E2F4) regulates transcription of ZWILCH [HTRIdb, PAZAR, DoRothEA confidence D; PMID 17531812]
- Transcription factors without a cited paper, each regulates transcription of ZWILCH: RUNX1, STAT1 [PAZAR, DoRothEA confidence D]; TAF1 [ENCODE-proximal]